Purine nucleoside salvage in Zunongwangia mangrovi

Class: Purine metabolism. Proteins placed by automatic annotation (unreviewed entries).

Other members. Genes: SAMN04487907_101983 (A0A1I1EQC0)
